Organism: Porphyromonas gingivalis ATCC 33277. Proteins placed by automatic annotation (unreviewed entries).

Other members. Genes: efp (PGN_0616, B2RIE0)

Pathway: polypeptide chain elongation (protein biosynthesis) in Porphyromonas gingivalis ATCC 33277.
